# Protein biosynthesis > mRNA quality control > Exon Junction complex (EJC) > core components > component Magoh

Organism: Setaria viridis
Source: MapMan bin assignment (PLAZA 5.0)

Genes assigned to this bin (2):
- LOC117846043 (protein mago nashi homolog 2)
- LOC117860957 (protein mago nashi homolog 1)

Identifier: 17.3.1.1.2
Parent bin: Protein biosynthesis > mRNA quality control > Exon Junction complex (EJC) > core components
